Target: Zfp646
Organism: Mus musculus (translated from human by orthology)
Identifier: Q6NV66
Protein name: Zinc finger protein 646

Regulation collected from pathway and interaction resources:
Foxp3 (Forkhead box protein P3) regulates transcription of Zfp646 [HTRIdb; PMID 20554955]
Binding partners, no direction known: Mdfi [HPRD, IntAct, SPIKE; PMID 16189514, 19060904, 16713569]; Ninl [HPRD, SPIKE; PMID 16189514]; Traf2 [HPRD, SPIKE; PMID 16189514, 16713569]; Ube2i [HPRD, SPIKE; PMID 16189514, 16713569]